S-adenosyl-L-methionine biosynthesis in Grosmannia clavigera kw1407

Class: Amino-acid biosynthesis. Proteins placed by automatic annotation (unreviewed entries).

Sub-pathway: S-adenosyl-L-methionine from L-methionine
Step 1 of 1: methionine adenosyltransferase (EC 2.5.1.6). Genes: CMQ_2767 (F0XHI5)
  L-methionine + ATP + H2O = S-adenosyl-L-methionine + phosphate + diphosphate [RHEA:21080]

Not placed at a step:
Other members. Genes: CMQ_7933 (F0XRU6)
